Organism: Malus domestica. Proteins placed by automatic annotation (unreviewed entries).

Sub-pathway: (S)-lactate from pyruvate
Step 1 of 1: L-lactate dehydrogenase (EC 1.1.1.27). Genes: DVH24_007660 (A0A498HJA5), DVH24_035956 (A0A498JNG3)
  (S)-lactate + NAD(+) = pyruvate + NADH + H(+) [RHEA:23444]

Pathway: pyruvate fermentation to lactate (fermentation) in Malus domestica.
